# Streptomycin biosynthesis - Stigmatella aurantiaca
KEGG pathway sur00521
Organism: Stigmatella aurantiaca (Prokaryotes > Bacteria > Myxococcota > Stigmatella)
Projected from a reference pathway through KEGG orthologs, so not all of it need apply to this organism.
Class: Metabolism > Biosynthesis of other secondary metabolites

Streptomycin is an aminocyclitol-aminoglycoside antibiotic produced by Streptomyces griseus. Streptomycin consists of aminocyclitol (streptidine), 6-deoxyhexose (streptose), and N-methyl-L-glucosamine moieties, which are formed by independent biosynthetic pathways. All of the moieties are derived from D-glucose. The streptidine moiety is synthesized via myo-inositol, which is then oxidized at C-1 and transaminated to give scyllo-inosamine. After phosphorylation, the compound is transamidinated by arginine. The same procedure is repeated at the C-3 position. The streptose moiety is made from D-glucose via a dTDP-glucose pathway. The exact biosynthetic route for the N-methyl-L-glucosamine moiety is unknown, though the biosynthetic gene cluster have been proposed.

## dTDP-L-Rha biosynthesis, Glc-1P => dTDP-L-Rha (module M00793, complete in this genome)
1. D-Glucose 1-phosphate => dTDP-glucose. dTTP + D-Glucose 1-phosphate <=> Diphosphate + dTDP-glucose (R02328, EC 2.7.7.24). Catalysed by glucose-1-phosphate thymidylyltransferase: rfbA (STAUR_3551).
2. dTDP-glucose => dTDP-4-oxo-6-deoxy-D-glucose. dTDP-glucose <=> dTDP-4-oxo-6-deoxy-D-glucose + H2O (R06513, EC 4.2.1.46). Catalysed by dTDP-glucose 4,6-dehydratase: rfbB (STAUR_3549), STAUR_4027.
3. dTDP-4-oxo-6-deoxy-D-glucose <=> dTDP-4-dehydro-beta-L-rhamnose (R06514, EC 5.1.3.13). Catalysed by dTDP-4-dehydrorhamnose 3,5-epimerase: rfbC (STAUR_3552).
4. dTDP-4-dehydro-beta-L-rhamnose => dTDP-L-rhamnose. dTDP-L-rhamnose + NADP+ <=> dTDP-4-dehydro-beta-L-rhamnose + NADPH + H+ (R02777, EC 1.1.1.133). Catalysed by dTDP-4-dehydrorhamnose reductase: STAUR_3550.

## Further reactions
  D-Glucose 1-phosphate <=> D-Glucose 6-phosphate (R08639, EC 5.4.2.2). Catalysed by phosphoglucomutase: pgm (STAUR_2916); phosphomannomutase / phosphoglucomutase: algC (STAUR_7260).
  D-Glucose 6-phosphate <=> 1D-myo-Inositol 3-phosphate (R07324, EC 5.5.1.4). Catalysed by myo-inositol-1-phosphate synthase: STAUR_3307, STAUR_7982.
  1D-myo-Inositol 3-phosphate => myo-Inositol. 1D-myo-Inositol 3-phosphate + H2O <=> myo-Inositol + Orthophosphate (R01187, EC 3.1.3.25). Catalysed by myo-inositol-1(or 4)-monophosphatase: suhB (STAUR_2680).
  myo-Inositol => 2,4,6/3,5-Pentahydroxycyclohexanone. myo-Inositol + NAD+ <=> 2,4,6/3,5-Pentahydroxycyclohexanone + NADH + H+ (R01183, EC 1.1.1.18). Catalysed by myo-inositol 2-dehydrogenase / D-chiro-inositol 1-dehydrogenase: STAUR_6929.
  D-Glucose => D-Glucose 6-phosphate. ATP + D-Glucose <=> ADP + D-Glucose 6-phosphate (R00299, EC 2.7.1.2). Catalysed by glucokinase: glkA (STAUR_0404), glcK (STAUR_7259).

## Modules complete in this genome
  dTDP-L-Rha biosynthesis, Glc-1P => dTDP-L-Rha (M00793)
